Cell cycle organisation > DNA replication > telomere replication > telomere integrity maintenance complex > component CTC1
Vaccinium macrocarpon, MapMan bin assignment (PLAZA 5.0)

Identifier: 13.2.5.2.3
Parent bin: Cell cycle organisation > DNA replication > telomere replication > telomere integrity maintenance complex

Genes assigned to this bin (1):
- vmacro21568
